Protein biosynthesis > ribosome biogenesis > rRNA biosynthesis > post-transcriptional rRNA modification > methylation > rRNA guanosine methyltransferase (RID2/Bud23/WBSCR22)
Fragaria vesca, MapMan bin assignment (PLAZA 5.0)

Identifier: 17.1.1.2.1.4
Parent bin: Protein biosynthesis > ribosome biogenesis > rRNA biosynthesis > post-transcriptional rRNA modification > methylation

Genes assigned to this bin (1):
- FvH4_4g07620
